# Melanomma pulvis-pyrius CBS 109.77 (Melpu1)

Carbohydrate-active enzymes of this genome, by CAZy family (JGI protein ids).
Taxonomy ID: 1314802
Lineage: cellular organisms; Eukaryota; Opisthokonta; Fungi; Dikarya; Ascomycota; saccharomyceta; Pezizomycotina; leotiomyceta; dothideomyceta; Dothideomycetes; Pleosporomycetidae; Pleosporales; Melanommataceae; Melanomma; Melanomma pulvis-pyrius
PMID: 32206138
Glycoside Hydrolases (GH) in 303 proteins; GlycosylTransferases (GT) in 101 proteins; Polysaccharide Lyases (PL) in 22 proteins; Carbohydrate Esterases (CE) in 46 proteins; Auxiliary Activitys (AA) in 139 proteins; Carbohydrate-Binding Modules (CBM) in 71 proteins

GH1 (3): 321494; 373835; 365610
GH2 (9): 358680; 407945; 356293; 360928; 344901; 405900; 18480; 237591; 239929
GH3 (18): 416109; 373593; 280436; 378059; 364495; 252686; 372175; 415461; 367843; 374550; 328906; 281526; 277423; 358418; 322435; 297353; 351439; 267633
GH5 (21): 218585; 266648; 266700; 267086; 338373; 231373; 396402; 376277; 293248; 276081; 378972; 271102; 55445; 330046; 387152; 229146; 379129; 380277; 417998; 310102; 260992
GH6 (1): 377716
GH7 (7): 364731; 297536; 242411; 331169; 218110; 342260; 293891
GH10 (3): 350491; 376483; 328691
GH10+CBM1 (1): 367483
GH11 (5): 331316; 336578; 325138; 197084; 234593
GH12 (1): 338359
GH13 (10): 342749; 405106; 408836; 376945; 379787; 310506; 287782; 359906; 51266; 380594
GH13+CBM20 (1): 107448
GH13+GH133 (1): 378198
GH13+GT5 (1): 359897
GH15 (1): 414758
GH15+CBM20 (3): 276594; 284132; 286143
GH16 (18): 323999; 326103; 354748; 346135; 92295; 233985; 64998; 393886; 368289; 232456; 239000; 327732; 364802; 300905; 421403; 379329; 14178; 245396
GH17 (7): 257652; 381101; 407194; 245250; 249404; 343051; 421512
GH18 (6): 245634; 301755; 379962; 329750; 408164; 306435
GH18+CBM18 (2): 375646; 364095
GH20 (4): 416052; 307787; 416503; 244569
GH23 (1): 301480
GH24 (1): 408257
GH25 (1): 251331
GH26 (1): 372847
GH27 (5): 376007; 280757; 265640; 318702; 360072
GH27+CBM13 (1): 355504
GH27+CBMnc (1): 279150
GH28 (9): 379614; 292767; 370040; 377739; 193659; 414165; 375073; 235764; 409809
GH29 (1): 364817
GH30 (3): 370184; 412661; 311257
GH31 (9): 301121; 371711; 255964; 409523; 364841; 280186; 269240; 232984; 262810
GH32 (2): 406652; 414509
GH33 (1): 350739
GH35 (4): 417060; 238382; 332834; 274359
GH36 (2): 379902; 371519
GH37 (2): 248611; 325464
GH38 (1): 379864
GH43 (7): 329314; 232601; 241446; 408479; 329875; 348739; 325318
GH43+CBM35 (3): 227361; 378964; 253323
GH43+CBM91 (3): 326107; 276979; 289051
GH43+CBMnc (1): 228274
GH45 (3): 85304; 102531; 348387
GH45+CBM1+CBM1+CBM1 (1): 420576
GH47 (13): 316178; 347202; 404135; 304120; 282098; 329379; 327171; 321271; 268007; 230894; 378672; 257761; 322163
GH49 (1): 388027
GH51 (3): 256828; 378161; 218556
GH53 (1): 327549
GH54+CBM42 (1): 273072
GH55 (5): 385901; 415761; 277734; 408578; 322799
GH62 (1): 328923
GH63 (2): 321429; 298343
GH64 (1): 361046
GH65+CBMnc (1): 322588
GH67 (1): 374208
GH71 (2): 119432; 319132
GH71+CBM24 (1): 224381
GH72 (5): 305420; 414541; 230112; 332284; 123948
GH72+CBM43 (2): 350142; 323329
GH75 (1): 271568
GH76 (7): 372863; 263440; 358390; 238704; 268378; 296308; 337243
GH78 (4): 406618; 299356; 238497; 405824
GH79 (2): 297922; 370713
GH81 (2): 229349; 294660
GH85 (1): 284109
GH88 (3): 408560; 360070; 218993
GH89 (1): 378580
GH92 (5): 320511; 359012; 377470; 327610; 234771
GH93 (4): 341218; 362909; 327013; 409763
GH94 (1): 324581
GH105 (2): 414217; 327847
GH114 (4): 413687; 207970; 313152; 215507
GH114+CBM1 (1): 247914
GH115 (2): 372923; 407124
GH125 (4): 411346; 380018; 131812; 322789
GH128 (4): 213274; 294629; 328241; 237367
GH131 (1): 257387
GH132 (1): 93327
GH135 (4): 245681; 19626; 285346; 385480
GH142 (1): 248389
GH146 (1): 405942
GH152 (1): 322808
GH154 (3): 326244; 278550; 405425
GHnc (8): 273642; 259038; 304728; 315629; 303710; 389656; 362925; 245202
GHnc+CBM50 (1): 249885
GT1 (10): 322215; 266885; 368509; 323278; 323583; 310245; 273694; 370643; 293251; 190514
GT2 (15): 320884; 338532; 309956; 193531; 347468; 362715; 330231; 330385; 275538; 230123; 300069; 258670; 399200; 253619; 419315
GT3 (1): 328061
GT4 (5): 329373; 417771; 411303; 325375; 303969
GT8 (6): 404728; 232597; 325828; 325523; 210764; 324489
GT15 (4): 231302; 221009; 251221; 321454
GT20 (3): 152647; 409539; 365703
GT21 (1): 249761
GT22 (4): 317307; 328827; 236882; 368246
GT24 (1): 373902
GT25 (1): 333826
GT31 (1): 107511
GT32 (4): 356793; 230402; 267779; 240457
GT33 (1): 293826
GT34 (4): 367038; 254551; 324977; 418590
GT35 (1): 325486
GT39 (3): 376256; 229636; 288651
GT41 (1): 368115
GT48 (1): 362255
GT50 (1): 273115
GT57 (2): 361139; 142943
GT58 (1): 284176
GT59 (1): 80708
GT62 (3): 316404; 325400; 378206
GT66 (1): 378628
GT69 (2): 412389; 330743
GT76 (1): 305027
GT90 (4): 327184; 330125; 300166; 322639
GTnc (17): 232484; 259039; 314489; 207247; 366370; 281264; 337415; 254160; 199036; 260975; 371329; 242168; 324869; 257490; 321082; 205763; 17246
PL1 (7): 286869; 349827; 228713; 359923; 408819; 392192; 409386
PL3 (4): 248584; 244462; 417507; 234366
PL4 (5): 317439; 406720; 292249; 349696; 390586
PL7 (1): 320866
PL9 (1): 232419
PL11 (1): 359638
PL20 (1): 320140
PL26 (1): 405448
PL42 (1): 272582
CE1 (5): 296197; 365871; 407797; 278621; 370272
CE3 (2): 229504; 304414
CE4 (4): 361882; 275597; 273821; 371950
CE4+CBM18+CBM18 (1): 242611
CE5 (7): 197867; 398468; 380519; 263911; 200087; 412914; 249943
CE8 (3): 386551; 252400; 248730
CE8+CE8+CE8+CE8 (1): 306641
CE9 (2): 314832; 283016
CE12 (2): 374606; 240283
CE15 (3): 239884; 269525; 323388
CE16 (3): 258414; 299279; 352058
CEnc (9): 352927; 238632; 211748; 367667; 248898; 215245; 313773; 242891; 352487
AA1 (20): 384580; 266032; 354155; 311659; 289895; 360376; 293817; 258046; 325804; 328322; 260338; 420619; 327104; 315164; 348577; 255728; 242135; 363652; 376636; 316676
AA1+AA1+AA1+AA1 (1): 229340
AA2 (6): 299820; 415280; 293173; 222615; 379533; 322207
AA3 (32): 256735; 265202; 389157; 271335; 308647; 349479; 358013; 363962; 307285; 248365; 273985; 408096; 393641; 378622; 405992; 376580; 251345; 325626; 420825; 281833; 334818; 417806; 316597; 308064; 301223; 420391; 229230; 377146; 257260; 303084; 156984; 336334
AA4 (4): 163940; 374532; 325821; 294296
AA5 (1): 324000
AA6 (1): 298049
AA7 (5): 294681; 327340; 378915; 403747; 307407
AA8 (2): 361675; 237878
AA8+AA12 (2): 312495; 340584
AA8+AA3 (2): 383851; 404062
AA9 (37): 352765; 218468; 235443; 417208; 321457; 312126; 241080; 339500; 373944; 349985; 355717; 270226; 307632; 394767; 361869; 366142; 341591; 365837; 227942; 229557; 413031; 234169; 242632; 374786; 272526; 339235; 347304; 369875; 375154; 391614; 347167; 244479; 328036; 323772; 113124; 392616; 413487
AA9+CBM1 (3): 281420; 359671; 24571
AA11 (5): 246114; 323554; 4365; 191932; 195086
AA12 (4): 245192; 375406; 362069; 232826
AA13+CBM20 (1): 328862
AA14 (1): 190074
AA16 (3): 320920; 248564; 244985
AAnc (2): 326723; 306655
CBM1 (3): 414058; 358576; 345000
CBM13 (1): 371142
CBM18 (2): 249967; 258723
CBM18+CBM18 (3): 232443; 234856; 270536
CBM18+CBM18+AA5 (1): 239717
CBM18+CBM18+AA7 (1): 317046
CBM18+CBM18+CBM18 (4): 302497; 322986; 418709; 244553
CBM18+CBM18+GH18 (3): 383184; 377117; 240379
CBM18+CE4+CBM18+CBM18 (1): 256573
CBM18+CE4+CBM18+CBM18+CBM18 (1): 322755
CBM18+GH16 (1): 368408
CBM18+GH18 (1): 349379
CBM21 (1): 239573
CBM24+CBM24 (1): 363535
CBM32+CBM32+AA5 (1): 414272
CBM35+GH26 (1): 367871
CBM48 (1): 329306
CBM48+GH13 (1): 300207
CBM50 (3): 190506; 408450; 275616
CBM50+CBM18+CBM18+CBM18 (1): 336493
CBM50+CBM50 (1): 390151
CBM50+CBM50+CBM18 (1): 249936
CBM50+CBM50+CBM50+CBM50 (1): 360370
CBM63 (1): 378420
CBM87+CE18 (2): 417770; 355893
CBMnc (2): 257958; 330943